One subsystem of EMBL GEMs Thalassotalea agarivorans DSM 19706, a genome-scale metabolic model of Thalassotalea agarivorans DSM 19706: 141 reactions and 5 genes.
The model file names no subsystems; reactions are grouped by the subsystem or pathway that their identifiers have in BiGG, VMH, KEGG or MetaCyc, so a group may be only a fragment of its pathway.

reaction | equation | compartment | EC | gene rule | PMID
Dihydroxyphenylacetaldehyde transport via diffusion (extracellular to periplasm) | 3,4-Dihydroxyphenylacetaldehyde [extracellular space] <-> 3,4-Dihydroxyphenylacetaldehyde [periplasm] | several | - | WP_093331784.1 | -
LalaDgluMdap (tripeptide) transport via diffusion (extracellular to periplasm) | L-alanine-D-glutamate-meso-2,6-diaminoheptanedioate [extracellular space] <-> L-alanine-D-glutamate-meso-2,6-diaminoheptanedioate [periplasm] | several | - | WP_093331784.1 | -
LalaDgluMdapDala (pentapeptide) transport via diffusion (extracellular to periplasm) | L-alanine-D-glutamate-meso-2,6-diaminoheptanedioate-D-alanine [extracellular space] <-> L-alanine-D-glutamate-meso-2,6-diaminoheptanedioate-D-alanine [periplasm] | several | - | WP_093331784.1 | -
4-aminobutyrate transport via diffusion (extracellular to periplasm) | 4-Aminobutanoate [extracellular space] <-> 4-Aminobutanoate [periplasm] | several | - | WP_093331784.1 | -
Acetaldehyde transport via diffusion (extracellular to periplasm) | Acetaldehyde [extracellular space] <-> Acetaldehyde [periplasm] | several | - | WP_093331784.1 | -
O-Acetyl-L-serine transport via diffusion (extracellular to periplasm) | O-Acetyl-L-serine [extracellular space] <-> O-Acetyl-L-serine [periplasm] | several | - | WP_093331784.1 | -
Acetate transport via diffusion (extracellular to periplasm) | Acetate [extracellular space] <-> Acetate [periplasm] | several | - | WP_093330581.1 or WP_093331784.1 | -
Adenine transport via diffusion (extracellular to periplasm) | Adenine [extracellular space] <-> Adenine [periplasm] | several | - | WP_093331784.1 | -
Agmatine transport via diffusion (extracellular to periplasm) | Agmatine [extracellular space] <-> Agmatine [periplasm] | several | - | WP_093331784.1 | -
D-alanyl-D-alanine (DalaDala) transport via diffusion (extracellular to periplasm) | D-Alanyl-D-alanine [extracellular space] <-> D-Alanyl-D-alanine [periplasm] | several | - | WP_093331784.1 | -
L-alanine transport via diffusion (extracellular to periplasm) | L-Alanine [extracellular space] <-> L-Alanine [periplasm] | several | - | WP_093331784.1 | -
GlcNAc-anhMurNAc transport via diffusion (extracellular to periplasm) | N-Acetyl-D-glucosamine(anhydrous)N-Acetylmuramic acid [extracellular space] <-> N-Acetyl-D-glucosamine(anhydrous)N-Acetylmuramic acid [periplasm] | several | - | WP_093331784.1 | -
L-arabinose transport via diffusion (extracellular to periplasm) | L-Arabinose [extracellular space] <-> L-Arabinose [periplasm] | several | - | WP_093331784.1 | -
L-arginine transport via diffusion (extracellular to periplasm) | L-Arginine [extracellular space] <-> L-Arginine [periplasm] | several | - | WP_093331784.1 | -
L-asparagine transport via diffusion (extracellular to periplasm) | L-Asparagine [extracellular space] <-> L-Asparagine [periplasm] | several | - | WP_093331784.1 | -
Arsenite transport via diffusion (extracellular to periplasm) | Arsenite [extracellular space] <-> Arsenite [periplasm] | several | - | WP_093331784.1 | -
L-aspartate transport via diffusion (extracellular to periplasm) | L-Aspartate [extracellular space] <-> L-Aspartate [periplasm] | several | - | WP_093331784.1 | -
Butyrate transport via diffusion (extracellular to periplasm) | Butyrate (n-C4:0) [extracellular space] <-> Butyrate (n-C4:0) [periplasm] | several | - | WP_093330581.1 or WP_093331784.1 | -
Calcium (Ca+2) transport via diffusion (extracellular to periplasm) | Calcium [extracellular space] <-> Calcium [periplasm] | several | 3.6.3.8 | WP_093330581.1 or WP_093331784.1 | -
Cadmium (Cd+2) transport via diffusion (extracellular to periplasm) | Cadmium [extracellular space] <-> Cadmium [periplasm] | several | - | WP_093330581.1 or WP_093331784.1 | -
Choline transport via diffusion (extracellular to periplasm) | Choline [extracellular space] <-> Choline [periplasm] | several | - | WP_093331784.1 | -
Chitobiose transport via diffusion (extracellular to periplasm) | N,N'-diacetylchitobiose [extracellular space] <-> N,N'-diacetylchitobiose [periplasm] | several | - | WP_093331784.1 | -
Chloride (Cl-1) transport via diffusion (extracellular to periplasm) | Chloride [extracellular space] <-> Chloride [periplasm] | several | - | WP_093330581.1 or WP_093331784.1 | -
Chloramphenicol transport via diffusion (extracellular to periplasm) | Chloramphenicol [extracellular space] <-> Chloramphenicol [periplasm] | several | - | WP_093331784.1 | -
CO2 transport via diffusion (extracellular to periplasm) | CO2 [extracellular space] <-> CO2 [periplasm] | several | - | WP_093330581.1 or WP_093331784.1 | -
Cobalt (Co+2) transport via diffusion (extracellular to periplasm) | Co2+ [extracellular space] <-> Co2+ [periplasm] | several | - | WP_093330581.1 or WP_093331784.1 | -
Copper (Cu+2) transport via diffusion (extracellular to periplasm) | Cu2+ [extracellular space] <-> Cu2+ [periplasm] | several | - | WP_093330581.1 or WP_093331784.1 | -
Cyanide transport via diffusion (extracellular to periplasm) | Hydrogen cyanide [extracellular space] <-> Hydrogen cyanide [periplasm] | several | - | WP_093331784.1 | -
L-cysteine transport via diffusion (extracellular to periplasm) | L-Cysteine [extracellular space] <-> L-Cysteine [periplasm] | several | - | WP_093331784.1 | -
Cytidine transport via diffusion (extracellular to periplasm) | Cytidine [extracellular space] <-> Cytidine [periplasm] | several | - | WP_093331784.1 | -
D-Alanine transport via diffusion (extracellular to periplasm) | D-Alanine [extracellular space] <-> D-Alanine [periplasm] | several | - | WP_093331784.1 | -
D-arabinose transport via diffusion (extracellular to periplasm) | D Arabinose [extracellular space] <-> D Arabinose [periplasm] | several | - | WP_093326777.1 or WP_093331784.1 | -
Decanoate transport via diffusion (extracellular to periplasm) | Decanoate (n-C10:0) [extracellular space] <-> Decanoate (n-C10:0) [periplasm] | several | - | WP_093331784.1 | -
2-dehydro-3-deoxy-D-gluconate transport via diffusion (extracellular to periplasm) | 2-Dehydro-3-deoxy-D-gluconate [extracellular space] <-> 2-Dehydro-3-deoxy-D-gluconate [periplasm] | several | - | WP_093331784.1 | -
Dihydroxyacetone transport via diffusion (extracellular to periplasm) | Dihydroxyacetone [extracellular space] <-> Dihydroxyacetone [periplasm] | several | - | WP_093331784.1 | -
Dimethyl sulfoxide transport via diffusion (extracellular to periplasm) | Dimethyl sulfoxide [extracellular space] <-> Dimethyl sulfoxide [periplasm] | several | - | WP_093331784.1 | -
Dimethyl sulfide transport via diffusion (extracellular to periplasm) | Dimethyl sulfide [extracellular space] <-> Dimethyl sulfide [periplasm] | several | - | WP_093331784.1 | -
Dopamine transport via diffusion (extracellular to periplasm) | Dopamine [extracellular space] <-> Dopamine [periplasm] | several | - | WP_093331784.1 | -
Doxorubicin transport via diffusion (extracellular to periplasm) | Doxorubicin [extracellular space] <-> Doxorubicin [periplasm] | several | - | WP_093331784.1 | -
Ethanolamine transport via diffusion (extracellular) | Ethanolamine [extracellular space] <-> Ethanolamine [periplasm] | several | - | WP_093331784.1 | -
Ethanol transport via diffusion (extracellular to periplasm) | Ethanol [extracellular space] <-> Ethanol [periplasm] | several | - | WP_093330581.1 or WP_093331784.1 | -
Formaldehyde transport via diffusion (extracellular to periplasm) | Formaldehyde [extracellular space] <-> Formaldehyde [periplasm] | several | - | WP_093331784.1 | -
Iron (II) transport via diffusion (extracellular to periplasm) | Fe2+ [extracellular space] <-> Fe2+ [periplasm] | several | - | WP_093330581.1 or WP_093331784.1 | -
Iron (III) transport via diffusion (extracellular to periplasm) | Fe3+ [extracellular space] <-> Fe3+ [periplasm] | several | - | WP_093330581.1 or WP_093331784.1 | -
Formate transport via diffusion (extracellular to periplasm) | Formate [extracellular space] <-> Formate [periplasm] | several | - | WP_093330581.1 or WP_093331784.1 | -
D-fructose transport via diffusion (extracellular to periplasm) | D-Fructose [extracellular space] <-> D-Fructose [periplasm] | several | - | WP_093331784.1 | -
L-fucose transport via diffusion (extracellular to periplasm) | L-Fucose [extracellular space] <-> L-Fucose [periplasm] | several | - | WP_093331784.1 | -
Fumarate transport via diffusion (extracellular to periplasm) | Fumarate [extracellular space] <-> Fumarate [periplasm] | several | - | WP_093331784.1 | -
Fusidic acid transport via diffusion (extracellular to periplasm) | Fusidic acid [extracellular space] <-> Fusidic acid [periplasm] | several | - | WP_093331784.1 | -
Glycero-3-phosphocholine transport via diffusion (extracellular to periplasm) | Sn-Glycero-3-phosphocholine [extracellular space] <-> Sn-Glycero-3-phosphocholine [periplasm] | several | - | WP_093331784.1 | -
Glycero-3-phosphoethanolamine transport via diffusion (extracellular to periplasm) | Sn-Glycero-3-phosphoethanolamine [extracellular space] <-> Sn-Glycero-3-phosphoethanolamine [periplasm] | several | - | WP_093331784.1 | -
Glycerophoglycerol transport via diffusion (extracellular to periplasm) | Glycerophosphoglycerol [extracellular space] <-> Glycerophosphoglycerol [periplasm] | several | - | WP_093331784.1 | -
Glycero-3-phospho-1-inositol transport via diffusion (extracellular to periplasm) | Sn-Glycero-3-phospho-1-inositol [extracellular space] <-> Sn-Glycero-3-phospho-1-inositol [periplasm] | several | - | WP_093331784.1 | -
Glycerophosphserine transport via diffusion (extracellular to periplasm) | Glycerophosphoserine [extracellular space] <-> Glycerophosphoserine [periplasm] | several | - | WP_093331784.1 | -
Beta D-galactose transport via diffusion (extracellular to periplasm) | Beta D-Galactose [extracellular space] <-> Beta D-Galactose [periplasm] | several | - | WP_093331784.1 | -
D-galactonate transport via diffusion (extracellular to periplasm) | D-Galactonate [extracellular space] <-> D-Galactonate [periplasm] | several | - | WP_093331784.1 | -
D-galactose transport via diffusion (extracellular to periplasm) | D-Galactose [extracellular space] <-> D-Galactose [periplasm] | several | - | WP_093331784.1 | -
Galactitol transport via diffusion (extracellular to periplasm) | Galactitol [extracellular space] <-> Galactitol [periplasm] | several | - | WP_093331784.1 | -
D-gluconate transport via diffusion (extracellular to periplasm) | D-Gluconate [extracellular space] <-> D-Gluconate [periplasm] | several | - | WP_093331784.1 | -
Glucose transport via diffusion (extracellular to periplasm) | D-Glucose [extracellular space] <-> D-Glucose [periplasm] | several | - | WP_093331784.1 | -
D-glucuronat transport via diffusion (extracellular to periplasm) | D-Glucuronate [extracellular space] <-> D-Glucuronate [periplasm] | several | - | WP_093330581.1 or WP_093331784.1 | -
L-glutamine transport via diffusion (extracellular to periplasm) | L-Glutamine [extracellular space] <-> L-Glutamine [periplasm] | several | - | WP_093331784.1 | -
L-glutamate transport via diffusion (extracellular to periplasm) | L-Glutamate [extracellular space] <-> L-Glutamate [periplasm] | several | - | WP_093331784.1 | -
Glycerol-2-phosphate transport via diffusion (extracellular to periplasm) | Glycerol 2-phosphate [extracellular space] <-> Glycerol 2-phosphate [periplasm] | several | - | WP_093331784.1 | -
Glycerol-3-phosphate transport via diffusion (extracellular to periplasm) | Glycerol 3-phosphate [extracellular space] <-> Glycerol 3-phosphate [periplasm] | several | - | WP_093331784.1 | -
Glycolate transport via diffusion (extracellular to periplasm) | Glycolate [extracellular space] <-> Glycolate [periplasm] | several | - | WP_093331784.1 | -
Glycerol transport via diffusion (extracellular to periplasm) | Glycerol [extracellular space] <-> Glycerol [periplasm] | several | - | WP_093330581.1 or WP_093331784.1 | -
Glycine transport via diffusion (extracellular to periplasm) | Glycine [extracellular space] <-> Glycine [periplasm] | several | - | WP_093331784.1 | -
Hydrogen peroxide transport via diffusion (external) | Hydrogen peroxide [extracellular space] <-> Hydrogen peroxide [periplasm] | several | - | WP_093331784.1 | -
H2O transport via diffusion (extracellular to periplasm) | H2O [extracellular space] <-> H2O [periplasm] | several | - | WP_093328900.1 or WP_093330581.1 or WP_093331205.1 or WP_093331784.1 (can also be spontaneous) | -
H2s transport via diffusion (extracellular to periplasm) | Hydrogen sulfide [extracellular space] <-> Hydrogen sulfide [periplasm] | several | - | WP_093331784.1 | -
Hydrogen transport via diffusion (extracellular to periplasm) | H2 [extracellular space] <-> H2 [periplasm] | several | - | WP_093330581.1 or WP_093331784.1 | -
Mercury (Hg+2) transport via diffusion (extracellular to periplasm) | Hg2+ [extracellular space] <-> Hg2+ [periplasm] | several | - | WP_093331784.1 | -
L-histidine transport via diffusion (extracellular to periplasm) | L-Histidine [extracellular space] <-> L-Histidine [periplasm] | several | - | WP_093331784.1 | -
Proton transport via diffusion (extracellular to periplasm) | H+ [extracellular space] <-> H+ [periplasm] | several | - | WP_093330581.1 or WP_093331784.1 | -
Hexanoate transport via diffusion (extracellular to periplasm) | Hexanoate (n-C6:0) [extracellular space] <-> Hexanoate (n-C6:0) [periplasm] | several | - | WP_093331784.1 | -
Hypoxanthine transport via diffusion (extracellular to periplasm) | Hypoxanthine [extracellular space] <-> Hypoxanthine [periplasm] | several | - | WP_093330581.1 or WP_093331784.1 | -
L-isoleucine transport via diffusion (extracellular to periplasm) | L-Isoleucine [extracellular space] <-> L-Isoleucine [periplasm] | several | - | WP_093330581.1 or WP_093331784.1 | -
Indole transport via diffusion (extracellular to periplasm) | Indole [extracellular space] <-> Indole [periplasm] | several | - | WP_093331784.1 | -
Inositol transport via diffusion (extracellular to periplasm) | Myo-Inositol [extracellular space] <-> Myo-Inositol [periplasm] | several | - | WP_093331784.1 | -
Potassium transport via diffusion (extracellular to periplasm) | Potassium [extracellular space] <-> Potassium [periplasm] | several | - | WP_093330581.1 or WP_093331784.1 | -
L-alanyl-D-glutamate transport via diffusion (extracellular to periplasm) | L-alanine-D-glutamate [extracellular space] <-> L-alanine-D-glutamate [periplasm] | several | - | WP_093331784.1 | -
L-alanyl-L-glutamate transport via diffusion (extracellular to periplasm) | L-alanine-L-glutamate [extracellular space] <-> L-alanine-L-glutamate [periplasm] | several | - | WP_093331784.1 | -
Lactose transport via diffusion (extracellular to periplasm) | Lactose [extracellular space] <-> Lactose [periplasm] | several | - | WP_093331784.1 | -
L-leucine transport via diffusion (extracellular to periplasm) | L-Leucine [extracellular space] <-> L-Leucine [periplasm] | several | - | WP_093330581.1 or WP_093331784.1 | -
L-lysine transport via diffusion (extracellular to periplasm) | L-Lysine [extracellular space] <-> L-Lysine [periplasm] | several | - | WP_093330581.1 or WP_093331784.1 | -
Malate transport via diffusion (extracellular to periplasm) | L-Malate [extracellular space] <-> L-Malate [periplasm] | several | - | WP_093331784.1 | -
Melibiose transport via diffusion (extracellular to periplasm) | Melibiose [extracellular space] <-> Melibiose [periplasm] | several | - | WP_093331784.1 | -
Methanol transport via diffusion (extracellular to periplasm) | Methanol [extracellular space] <-> Methanol [periplasm] | several | - | WP_093330581.1 or WP_093331784.1 | -
Magnesium (Mg+2) transport via diffusion (extracellular to periplasm) | Magnesium [extracellular space] <-> Magnesium [periplasm] | several | - | WP_093330581.1 or WP_093331784.1 | -
Minocycline transport via diffusion (extracellular to periplasm) | Minocycline [extracellular space] <-> Minocycline [periplasm] | several | - | WP_093331784.1 | -
Manganese (Mn+2) transport via diffusion (extracellular to periplasm) | Mn2+ [extracellular space] <-> Mn2+ [periplasm] | several | - | WP_093330581.1 or WP_093331784.1 | -
Molybdate transport via diffusion (extracellular to periplasm) | Molybdate [extracellular space] <-> Molybdate [periplasm] | several | - | WP_093330581.1 or WP_093331784.1 | -
Nitrious oxide transport via diffusion (extracellular to periplasm) | Nitrous oxide [extracellular space] <-> Nitrous oxide [periplasm] | several | - | WP_093331784.1 | -
Nicotinic acid transport via diffusion (extracellular to periplasm) | Nicotinate [extracellular space] <-> Nicotinate [periplasm] | several | - | WP_093331784.1 | -
Sodium transport via diffusion (extracellular to periplasm) | Sodium [extracellular space] <-> Sodium [periplasm] | several | - | WP_093330581.1 or WP_093331784.1 | -
Ammonia transport via diffusion (extracellular to periplasm) | Ammonium [extracellular space] <-> Ammonium [periplasm] | several | - | WP_093330581.1 or WP_093331784.1 (can also be spontaneous) | -
Nickel transport via diffusion (extracellular to periplasm) | Nickel [extracellular space] <-> Nickel [periplasm] | several | - | WP_093330581.1 or WP_093331784.1 | -
NMN transport via diffusion (extracellular to periplasm) | NMN [extracellular space] <-> NMN [periplasm] | several | - | WP_093331784.1 | -
Nitrite transport via diffusion (extracellular to periplasm) | Nitrite [extracellular space] <-> Nitrite [periplasm] | several | - | WP_093330581.1 or WP_093331784.1 | -
Nitrate transport via diffusion (extracellular to periplasm) | Nitrate [extracellular space] <-> Nitrate [periplasm] | several | - | WP_093330581.1 or WP_093331784.1 | -
Nitric oxide transport via diffusion (extracellular to periplasm) | Nitric oxide [extracellular space] <-> Nitric oxide [periplasm] | several | - | WP_093331784.1 | -
Oxygen transport via diffusion (extracellular to periplasm) | O2 [extracellular space] <-> O2 [periplasm] | several | - | WP_093331784.1 | -
Octanoate transport via diffusion (extracellular to periplasm) | Octanoate (n-C8:0) [extracellular space] <-> Octanoate (n-C8:0) [periplasm] | several | - | WP_093331784.1 | -
Ornithine transport via diffusion (extracellular to periplasm) | Ornithine [extracellular space] <-> Ornithine [periplasm] | several | - | WP_093331784.1 | -
Orotate transport via diffusion (extracellular to periplasm) | Orotate [extracellular space] <-> Orotate [periplasm] | several | - | WP_093331784.1 | -
Phenethylacetaldehyde transport via diffusion (extracellular to periplasm) | Phenylacetaldehyde [extracellular space] <-> Phenylacetaldehyde [periplasm] | several | - | WP_093331784.1 | -
Phosphate transport via diffusion (extracellular to periplasm) | Phosphate [extracellular space] <-> Phosphate [periplasm] | several | - | WP_093330581.1 or WP_093331784.1 | -
Propionate transport via diffusion | Propionate (n-C3:0) [extracellular space] <-> Propionate (n-C3:0) [periplasm] | several | - | WP_093330581.1 or WP_093331784.1 | -
3-phenylpropionate transport via diffusion (extracellular to periplasm) | Phenylpropanoate [extracellular space] <-> Phenylpropanoate [periplasm] | several | - | WP_093331784.1 | -
L-Prolinylglycine transport via diffusion (extracellular to periplasm) | L-Prolinylglycine [extracellular space] <-> L-Prolinylglycine [periplasm] | several | - | WP_093331784.1 | -
L-proline transport via diffusion (extracellular to periplasm) | L-Proline [extracellular space] <-> L-Proline [periplasm] | several | - | WP_093331784.1 | -
Putrescine transport via diffusion (extracellular to periplasm) | Putrescine [extracellular space] <-> Putrescine [periplasm] | several | - | WP_093331784.1 | -
Pyridoxamine transport via diffusion (extracellular) | Pyridoxamine [extracellular space] <-> Pyridoxamine [periplasm] | several | - | WP_093331784.1 | -
Pyridoxine transport via diffusion (extracellular) | Pyridoxine [extracellular space] <-> Pyridoxine [periplasm] | several | - | WP_093331784.1 | -
Pyruvate transport via diffusion (extracellular to periplasm) | Pyruvate [extracellular space] <-> Pyruvate [periplasm] | several | - | WP_093330581.1 or WP_093331784.1 | -
Quinate transport via diffusion (extracellular to periplasm) | Quinate [extracellular space] <-> Quinate [periplasm] | several | - | WP_093331784.1 | -
L-serine transport via diffusion (extracellular to periplasm) | L-Serine [extracellular space] <-> L-Serine [periplasm] | several | - | WP_093331784.1 | -
Sulfite transport via diffusion (extracellular to periplasm) | Sulfite [extracellular space] <-> Sulfite [periplasm] | several | - | WP_093330581.1 or WP_093331784.1 | -
Sulfate transport via diffusion (extracellular to periplasm) | Sulfate [extracellular space] <-> Sulfate [periplasm] | several | - | WP_093330581.1 or WP_093331784.1 | -
Spermidine transport via diffusion (extracellular to periplasm) | Spermidine [extracellular space] <-> Spermidine [periplasm] | several | - | WP_093331784.1 | -
Succinate transport via diffusion (extracellular to periplasm) | Succinate [extracellular space] <-> Succinate [periplasm] | several | - | WP_093331784.1 | -
Sucrose transport transport via diffusion (extracellular to periplasm) | Sucrose [extracellular space] <-> Sucrose [periplasm] | several | - | WP_093331784.1 | -
Sucrose transport via permease | Sucrose [periplasm] -> Sucrose [cytosol] | several | - | - | -
D-tartrate transport via diffusion (extracellular to periplasm) | D-tartrate [extracellular space] <-> D-tartrate [periplasm] | several | - | WP_093331784.1 | -
Taurine transport via diffusion (extracellular to periplasm) | Taurine [extracellular space] <-> Taurine [periplasm] | several | - | WP_093330581.1 or WP_093331784.1 | -
Thiocyanate transport via diffusion (extracellular to periplasm) | Thiocyanate [extracellular space] <-> Thiocyanate [periplasm] | several | - | WP_093331784.1 | -
Thymidine transport via diffusion (extracellular to periplasm) | Thymidine [extracellular space] <-> Thymidine [periplasm] | several | - | WP_093331784.1 | -
L-threonine transport via diffusion (extracellular to periplasm) | L-Threonine [extracellular space] <-> L-Threonine [periplasm] | several | - | WP_093331784.1 | -
Trimethylamine N-oxide transport via diffusion (extracellular to periplasm) | Trimethylamine N-oxide [extracellular space] <-> Trimethylamine N-oxide [periplasm] | several | - | WP_093331784.1 | -
Trimethylamine transport via diffusion (extracellular to periplasm) | Trimethylamine [extracellular space] <-> Trimethylamine [periplasm] | several | - | WP_093331784.1 | -
Trehalose transport via diffusion (extracellular to periplasm) | Trehalose [extracellular space] <-> Trehalose [periplasm] | several | - | WP_093331784.1 | -
Thiosulfate transport via diffusion (extracellular to periplasm) | Thiosulfate [extracellular space] <-> Thiosulfate [periplasm] | several | - | WP_093330581.1 or WP_093331784.1 | -
Tetracycline transport via diffusion (extracellular to periplasm) | Tetracycline [extracellular space] <-> Tetracycline [periplasm] | several | - | WP_093331784.1 | -
L-tyrosine transport via diffusion (extracellular to periplasm) | L-Tyrosine [extracellular space] <-> L-Tyrosine [periplasm] | several | - | WP_093331784.1 | -
Urea transport via diffusion (extracellular to periplasm) | Urea [extracellular space] <-> Urea [periplasm] | several | - | WP_093331784.1 | -
L-valine transport via diffusion (extracellular to periplasm) | L-Valine [extracellular space] <-> L-Valine [periplasm] | several | - | WP_093330581.1 or WP_093331784.1 | -
Xanthine transport via diffusion (extracellular to periplasm) | Xanthine [extracellular space] <-> Xanthine [periplasm] | several | - | WP_093331784.1 | -
Xanthosine transport via diffusion (extracellular to periplasm) | Xanthosine [extracellular space] <-> Xanthosine [periplasm] | several | - | WP_093331784.1 | -
D-xylose transport via diffusion (extracellular to periplasm) | D-Xylose [extracellular space] <-> D-Xylose [periplasm] | several | - | WP_093331784.1 | -
Zinc (Zn+2) transport via diffusion (extracellular to periplasm) | Zinc [extracellular space] <-> Zinc [periplasm] | several | - | WP_093330581.1 or WP_093331784.1 | -

Subsystem: Transport, Outer Membrane Porin